A KEGG organism pathway
Organism: Streptococcus periodonticum (Prokaryotes > Bacteria > Bacilli > Streptococcus)
Genes are placed on KEGG's reference pathway by orthology. The organism may not use every step.

## Reactions
* L-Alanine <=> D-Alanine (R00401, EC 5.1.1.1). Catalysed by alanine racemase: EHW89_07210.
* D-Alanine => D-Alanyl-D-alanine. ATP + 2 D-Alanine <=> ADP + Orthophosphate + D-Alanyl-D-alanine (R01150, EC 6.3.2.4). Catalysed by D-alanine-D-alanine ligase: EHW89_06495.
* D-Alanine => O-D-Alanyl-poly(ribitol phosphate). ATP + D-Alanine + Poly(ribitol phosphate) <=> AMP + Diphosphate + O-D-Alanyl-poly(ribitol phosphate) (R02718, EC 6.1.1.13). Catalysed by D-alanine--poly(phosphoribitol) ligase subunit 1: dltA (EHW89_09105); D-alanine--poly(phosphoribitol) ligase subunit 2: dltC (EHW89_09095).
* D-Glutamate => UDP-N-acetylmuramoyl-L-alanyl-D-glutamate. ATP + UDP-N-acetylmuramoyl-L-alanine + D-Glutamate <=> ADP + Orthophosphate + UDP-N-acetylmuramoyl-L-alanyl-D-glutamate (R02783, EC 6.3.2.9). Catalysed by UDP-N-acetylmuramoylalanine--D-glutamate ligase: EHW89_02150.
* L-Glutamate <=> D-Glutamate (R00260, EC 5.1.1.3). Catalysed by glutamate racemase: racE (EHW89_06765).
* meso-2,6-Diaminoheptanedioate => L-Lysine. meso-2,6-Diaminoheptanedioate <=> L-Lysine + CO2 (R00451, EC 4.1.1.20). Catalysed by diaminopimelate decarboxylase: EHW89_06775.

This pathway is D-Amino acid metabolism - Streptococcus periodonticum.
KEGG pathway spei00470
Class: Metabolism > Metabolism of other amino acids
